A KEGG organism pathway
Organism: Azospirillum baldaniorum Sp245 (Prokaryotes > Bacteria > Alphaproteobacteria > Azospirillum)
Derived from the reference map by orthology, which does not show that the pathway is active here.

Reactions:
L-Methionine => S-Adenosyl-L-methionine. Orthophosphate + Diphosphate + S-Adenosyl-L-methionine <=> ATP + L-Methionine + H2O (R00177, EC 2.5.1.6). Catalysed by S-adenosylmethionine synthetase: metK (AZOBR_10320).
cis-beta-D-Glucosyl-2-hydroxycinnamate => cis-2-Hydroxycinnamate. cis-beta-D-Glucosyl-2-hydroxycinnamate + H2O <=> cis-2-Hydroxycinnamate + D-Glucose (R04998, EC 3.2.1.21). Catalysed by beta-glucosidase: bglA (AZOBR_p140078), bglA1 (AZOBR_p280124), bglA2 (AZOBR_p280134), bglA3 (AZOBR_p280136).
3-Dehydroshikimate => 3,5-Dehydroshikimate. 3-Dehydroshikimate + NADP+ <=> 3,5-Dehydroshikimate + NADPH + H+ (R12885, EC 1.1.1.25). Catalysed by shikimate dehydrogenase: aroE (AZOBR_10392).

This pathway is Biosynthesis of various plant secondary metabolites - Azospirillum baldaniorum Sp245.
KEGG pathway abs00999
Class: Metabolism > Biosynthesis of other secondary metabolites
